Organism: Cucumis sativus
Source: MapMan bin assignment (MapMan store resource 536)

Genes assigned to this bin (1):
- csav3_1g043920

MapMan bin: RNA processing > pre-RNA splicing > U2-type-intron-specific major spliceosome > U2 small nuclear ribonucleoprotein particle (snRNP) > pre-mRNA splicing factor (SPF31)
Identifier: 16.1.1.2.6
Parent bin: RNA processing > pre-RNA splicing > U2-type-intron-specific major spliceosome > U2 small nuclear ribonucleoprotein particle (snRNP)
